Organism: Aurantiacibacter gangjinensis. Proteins placed by automatic annotation (unreviewed entries).

Sub-pathway: S-methyl-5-thio-alpha-D-ribose 1-phosphate from S-methyl-5'-thioadenosine (phosphorylase route)
Step 1 of 1: S-methyl-5'-thioadenosine phosphorylase (EC 2.4.2.28). Genes: mtnP (AAW01_06215, A0A0G9MRZ1)
  S-methyl-5'-thioadenosine + phosphate = 5-(methylsulfanyl)-alpha-D-ribose 1-phosphate + adenine [RHEA:11852]

Pathway: L-methionine biosynthesis via salvage pathway (amino-acid biosynthesis) in Aurantiacibacter gangjinensis.
